RNA processing > pre-mRNA splicing > U1/U2/U4/U5-associated Sm accessory ribonucleoprotein complex > component Sm-E
Oropetium thomaeum, MapMan bin assignment (PLAZA 5.0)

Identifier: 16.2.2.5
Parent bin: RNA processing > pre-mRNA splicing > U1/U2/U4/U5-associated Sm accessory ribonucleoprotein complex

Genes assigned to this bin (2):
- Ot_Chr1_g14236
- Ot_Chr9_gn39594
